Organism: Ceratophyllum demersum
Source: MapMan bin assignment (PLAZA 5.0)

Genes assigned to this bin (2):
- CDE02G0637
- CDE10G0915

MapMan bin: Cell cycle organisation > cytokinesis > phragmoplast microtubule organization > phragmoplast integrity regulator (Kinesin-12)
Identifier: 13.4.3.7
Parent bin: Cell cycle organisation > cytokinesis > phragmoplast microtubule organization
